# Cell division > cell cycle organisation > metaphase to anaphase transition > Anaphase-Promoting Complex/Cyclosome (APC/C)-dependent ubiquitination > APC/C E3 ubiquitin protein ligase complex

Organism: Chenopodium quinoa
Source: MapMan bin assignment (MapMan store resource 546)

Cell division > cell cycle organisation > metaphase to anaphase transition > Anaphase-Promoting Complex/Cyclosome (APC/C)-dependent ubiquitination > APC/C E3 ubiquitin protein ligase complex > platform subcomplex (6):
- aur62012268-ra
- aur62014723-ra
- aur62016904-ra
- aur62022316-ra
- aur62022903-ra
- aur62034940-ra

Cell division > cell cycle organisation > metaphase to anaphase transition > Anaphase-Promoting Complex/Cyclosome (APC/C)-dependent ubiquitination > APC/C E3 ubiquitin protein ligase complex > arc lamp subcomplex (8):
aur62008292-ra aur62019588-ra aur62029540-ra aur62031054-ra aur62034804-ra aur62037557-ra aur62042651-ra aur62043505-ra

Cell division > cell cycle organisation > metaphase to anaphase transition > Anaphase-Promoting Complex/Cyclosome (APC/C)-dependent ubiquitination > APC/C E3 ubiquitin protein ligase complex > catalytic core subcomplex (6):
- aur62005824-ra
- aur62006823-ra
- aur62020530-ra
- aur62032818-ra
- aur62034193-ra
- aur62043224-ra

Identifier: 13.2.4.1.1
Parent bin: Cell division > cell cycle organisation > metaphase to anaphase transition > Anaphase-Promoting Complex/Cyclosome (APC/C)-dependent ubiquitination
Child terms with annotated genes: Cell division > cell cycle organisation > metaphase to anaphase transition > Anaphase-Promoting Complex/Cyclosome (APC/C)-dependent ubiquitination > APC/C E3 ubiquitin protein ligase complex > platform subcomplex (6); Cell division > cell cycle organisation > metaphase to anaphase transition > Anaphase-Promoting Complex/Cyclosome (APC/C)-dependent ubiquitination > APC/C E3 ubiquitin protein ligase complex > arc lamp subcomplex (8); Cell division > cell cycle organisation > metaphase to anaphase transition > Anaphase-Promoting Complex/Cyclosome (APC/C)-dependent ubiquitination > APC/C E3 ubiquitin protein ligase complex > catalytic core subcomplex (6)
